Organism: Salimicrobium jeotgali. Proteins placed by automatic annotation (unreviewed entries).

Member: purine-nucleoside phosphorylase (EC 2.4.2.1). Genes: MJ3_10606 (K2GKX9)
  a purine 2'-deoxy-D-ribonucleoside + phosphate = a purine nucleobase + 2-deoxy-alpha-D-ribose 1-phosphate [RHEA:36431]

Pathway: purine nucleoside salvage (purine metabolism) in Salimicrobium jeotgali.
